LPS core biosynthesis in Acidithiobacillus thiooxidans ATCC 19377

Class: Bacterial outer membrane biogenesis. Proteins placed by automatic annotation (unreviewed entries).

Member: lipid IVA 3-deoxy-D-manno-octulosonic acid transferase (EC 2.4.99.12). Genes: waaA (GCD22_00325, A0A5P9XNY0)
  lipid IVA (E. coli) + CMP-3-deoxy-beta-D-manno-octulosonate = alpha-Kdo-(2->6)-lipid IVA (E. coli) + CMP + H(+) [RHEA:28066]
